AGORA2 Staphylococcus haemolyticus R1P1: Ubiquinone and other terpenoid-quinone biosynthesis
Organism: Staphylococcus haemolyticus R1P1
24 reactions and 11 genes.

- chorismate => 4-hydroxybenzoate + Pyruvate in the cytosol. Chorismate pyruvate lyase (EC 4.1.3.40), no gene assigned.
- 4-hydroxybenzoate + all-trans-Octaprenyl diphosphate => 3-Octaprenyl-4-hydroxybenzoate + Diphosphate in the cytosol. Hydroxybenzoate octaprenyltransferase (EC 2.5.1.39), no gene assigned.
- 3-Octaprenyl-4-hydroxybenzoate + H+ => 2-Octaprenylphenol + CO2 in the cytosol. Octaprenyl-hydroxybenzoate decarboxylase (EC 4.1.1.-), no gene assigned.
- 2-Octaprenylphenol + 2 ATP + 3 H2O + NAD+ => 2-Octaprenyl-6-hydroxyphenol + 2 ADP + 3 H+ + NADH + 2 phosphate in the cytosol. 2-Octaprenylphenol hydroxylase (anaerobic), no gene assigned.
- 2-Octaprenyl-6-hydroxyphenol + S-Adenosyl-L-methionine => 2-Octaprenyl-6-methoxyphenol + S-Adenosyl-L-homocysteine + H+ in the cytosol. 2-octaprenyl-6-hydroxyphenol methylase (EC 2.1.1.222, 2.1.1.64), no gene assigned.
- 2-Octaprenyl-6-methoxyphenol + 2 ATP + 3 H2O + NAD+ => 2-Octaprenyl-6-methoxy-1,4-benzoquinol + 2 ADP + 3 H+ + NADH + 2 phosphate in the cytosol. 2-octaprenyl-6-methoxyphenol hydroxylase (anaerobic) (EC 1.14.13.-), no gene assigned.
- 2-Octaprenyl-6-methoxy-1,4-benzoquinol + S-Adenosyl-L-methionine => 2-Octaprenyl-3-methyl-6-methoxy- 1,4-benzoquinol + S-Adenosyl-L-homocysteine + H+ in the cytosol. 2-Octaprenyl-6-methoxy-benzoquinol methylase (EC 2.1.1.201), no gene assigned.
- 2-Octaprenyl-3-methyl-6-methoxy- 1,4-benzoquinol + 2 ATP + 3 H2O + NAD+ => 2-Octaprenyl-3-methyl-5-hydroxy-6-methoxy-1,4-benzoquinol + 2 ADP + 3 H+ + NADH + 2 phosphate in the cytosol. 2-Octaprenyl-3-methyl-6-methoxy-1,4-benzoquinol hydroxylase (anaerobic) (EC 1.14.13.-), no gene assigned.
- 2-Octaprenyl-3-methyl-5-hydroxy-6-methoxy-1,4-benzoquinol + S-Adenosyl-L-methionine => S-Adenosyl-L-homocysteine + H+ + Ubiquinol-8 in the cytosol. 3-Dimethylubiquinonol 3-methyltransferase (EC 2.1.1.64), no gene assigned.
- S-Adenosyl-L-homocysteine + Menaquinol 7 + NADP+ => 2-Demethylmenaquinone 7 + S-Adenosyl-L-methionine + NADPH in the cytosol. S-adenosylmethione,2-demthylmenaquinone methyltransferase (menaquinone 7), no gene assigned.
- 2-Demethylmenaquinone 7 + CO2 + NADH + Diphosphate => 1,4-Dihydroxy-2-naphthoate + all-trans-Heptaprenyl diphosphate + NAD+ in the cytosol. 1,4-dihydroxy-2-naphthoate polyprenyltransferase (EC 2.5.1.74), no gene assigned.
- 1,4-Dihydroxy-2-naphthoate + all-trans-Octaprenyl diphosphate => 2-Demethylmenaquinone 8 + CO2 + H+ + Diphosphate in the cytosol. 1,4-dihydroxy-2-naphthoate octaprenyltransferase, encoded by 1134914.3.2187.peg.
- 2-Demethylmenaquinone 8 + S-Adenosyl-L-methionine <=> S-Adenosyl-L-homocysteine + H+ + Menaquinone 8 in the cytosol. S-adenosylmethione:2-demthylmenaquinone methyltransferase (menaquinone 8), encoded by 1134914.3.559.peg or 1134914.3.1838.peg.
- 1,4-Dihydroxy-2-naphthoate + H+ + all-trans-Octaprenyl diphosphate => 2-Demethylmenaquinol 8 + CO2 + Diphosphate in the cytosol. 1,4-dihydroxy-2-naphthoate octaprenyltransferase (EC 2.5.1.74), no gene assigned.
- 2-Demethylmenaquinol 8 + S-Adenosyl-L-methionine => S-Adenosyl-L-homocysteine + H+ + Menaquinol 8 in the cytosol. S-adenosylmethione:2-demthylmenaquinole methyltransferase (menaquinone 8) (EC 2.1.1.163), no gene assigned.
- 2-Oxoglutarate + H+ + Isochorismate <=> 2-Succinyl-6-hydroxy-2,4-cyclohexadiene-1-carboxylate + CO2 + Pyruvate in the cytosol. 2 succinyl 6 hydroxy 2 4 cyclohexadiene 1 carboxylate synthase (EC 4.2.99.20, 2.2.1.9), no gene assigned.
- 2-Succinyl-6-hydroxy-2,4-cyclohexadiene-1-carboxylate => H2O + o-Succinylbenzoate in the cytosol. O-succinylbenzoate-CoA synthase (EC 4.2.1.-), encoded by 1134914.3.2209.peg.
- ATP + CoA + o-Succinylbenzoate => AMP + Diphosphate + O-Succinylbenzoyl-CoA in the cytosol. o-succinylbenzoate-CoA ligase (EC 6.2.1.26), encoded by 1134914.3.2208.peg.
- H+ + O-Succinylbenzoyl-CoA => 1,4-Dihydroxy-2-naphthoyl-CoA + H2O in the cytosol. 1,4-dihydroxy-2-naphthoyl-CoA synthase, encoded by O5S_RS0111165.
- 1,4-Dihydroxy-2-naphthoyl-CoA + H2O => CoA + 1,4-Dihydroxy-2-naphthoate + H+ in the cytosol. 1,4-dihydroxy-2-naphthoyl-CoA hydrolase, encoded by 1134914.3.1612.peg.
- O-Succinylbenzoyl-CoA => CoA + 1,4-Dihydroxy-2-naphthoate in the cytosol. naphthoate synthase (EC 4.1.3.36), encoded by 1134914.3.2191.peg.
- chorismate <=> Isochorismate in the cytosol. isochorismate synthase (EC 5.4.99.6), encoded by 1134914.3.2188.peg.
- 2-Oxoglutarate + H+ + Isochorismate => 2-Succinyl-5-enolpyruvyl-6-hydroxy-3-cyclohexene-1-carboxylate + CO2 in the cytosol. 2-succinyl-5-enolpyruvyl-6-hydroxy-3-cyclohexene-1-carboxylic-acid synthase (EC 2.2.1.9), encoded by 1134914.3.2189.peg.
- 2-Succinyl-5-enolpyruvyl-6-hydroxy-3-cyclohexene-1-carboxylate => 2-Succinyl-6-hydroxy-2,4-cyclohexadiene-1-carboxylate + Pyruvate in the cytosol. 2-succinyl-6-hydroxy-2,4-cyclohexadiene-1-carboxylate synthase (EC 4.2.99.20), encoded by 1134914.3.2190.peg.

Genes: 1134914.3.559.peg, 1134914.3.1838.peg, 1134914.3.2187.peg, O5S_RS0111165, 1134914.3.2188.peg, 1134914.3.1612.peg, 1134914.3.2191.peg, 1134914.3.2189.peg, 1134914.3.2190.peg, 1134914.3.2208.peg, 1134914.3.2209.peg